L-tryptophan biosynthesis in Sulfurimonas marina

Class: Amino-acid biosynthesis. Proteins placed by automatic annotation (unreviewed entries).

Sub-pathway: L-tryptophan from chorismate
Step 2 of 5: anthranilate phosphoribosyltransferase (EC 2.4.2.18). Genes: trpD (FJR03_06280, A0A7M1AVC1)
  N-(5-phospho-beta-D-ribosyl)anthranilate + diphosphate = 5-phospho-alpha-D-ribose 1-diphosphate + anthranilate [RHEA:11768]
Step 3 of 5: phosphoribosylanthranilate isomerase (EC 5.3.1.24). Genes: trpF (FJR03_08615, A0A7M1B159)
  N-(5-phospho-beta-D-ribosyl)anthranilate = 1-(2-carboxyphenylamino)-1-deoxy-D-ribulose 5-phosphate [RHEA:21540]
Step 4 of 5: indole-3-glycerol-phosphate synthase (EC 4.1.1.48). Genes: trpC (FJR03_04140, A0A7M1AU82)
  1-(2-carboxyphenylamino)-1-deoxy-D-ribulose 5-phosphate + H(+) = (1S,2R)-1-C-(indol-3-yl)glycerol 3-phosphate + CO2 + H2O [RHEA:23476]
Step 5 of 5: tryptophan synthase (EC 4.2.1.20). Genes: trpB (FJR03_05480, A0A7M1AUW6), trpA (FJR03_09050, A0A7M1AWQ4)
  (1S,2R)-1-C-(indol-3-yl)glycerol 3-phosphate + L-serine = D-glyceraldehyde 3-phosphate + L-tryptophan + H2O [RHEA:10532]
